Organism: Actinomadura decatromicini. Proteins placed by automatic annotation (unreviewed entries).

Sub-pathway: L-seryl-tRNA(Sec) from L-serine and tRNA(Sec)
Step 1 of 1: serine--tRNA ligase (EC 6.1.1.11). Genes: serS (FXF68_08330, A0A5D3FQL9)
  tRNA(Sec) + L-serine + ATP = L-seryl-tRNA(Sec) + AMP + diphosphate + H(+) [RHEA:42580]
  tRNA(Ser) + L-serine + ATP = L-seryl-tRNA(Ser) + AMP + diphosphate + H(+) [RHEA:12292]

Sub-pathway: selenocysteinyl-tRNA(Sec) from L-seryl-tRNA(Sec) (bacterial route)
Step 1 of 1: L-seryl-tRNA(Sec) selenium transferase (EC 2.9.1.1). Genes: selA (FXF68_00305, A0A5D3FTX2)
  L-seryl-tRNA(Sec) + selenophosphate + H(+) = L-selenocysteinyl-tRNA(Sec) + phosphate [RHEA:22728]

Pathway: selenocysteinyl-tRNA(Sec) biosynthesis (aminoacyl-trna biosynthesis) in Actinomadura decatromicini.
